Pinene, camphor and geraniol degradation - Corynebacterium kroppenstedtii
KEGG pathway ckp00907
Organism: Corynebacterium kroppenstedtii (Prokaryotes > Bacteria > Actinomycetota > Corynebacterium)
Projected from a reference pathway through KEGG orthologs, so not all of it need apply to this organism.
Class: Metabolism > Metabolism of terpenoids and polyketides

[Reactions]
- (2E)-5-Methylhexa-2,4-dienoyl-CoA => 3-Hydroxy-5-methylhex-4-enoyl-CoA. (2E)-5-Methylhexa-2,4-dienoyl-CoA + H2O <=> 3-Hydroxy-5-methylhex-4-enoyl-CoA (R08093, EC 4.2.1.17). Catalysed by enoyl-CoA hydratase: echA1 (ckrop_0420); 3-hydroxyacyl-CoA dehydrogenase / enoyl-CoA hydratase / 3-hydroxybutyryl-CoA epimerase: fadB1 (ckrop_0257).
- 3-Hydroxy-5-methylhex-4-enoyl-CoA => 5-Methyl-3-oxo-4-hexenoyl-CoA. 3-Hydroxy-5-methylhex-4-enoyl-CoA + NAD+ <=> 5-Methyl-3-oxo-4-hexenoyl-CoA + NADH + H+ (R08094, EC 1.1.1.35). Catalysed by 3-hydroxyacyl-CoA dehydrogenase / enoyl-CoA hydratase / 3-hydroxybutyryl-CoA epimerase: fadB1.
- cis-2-Methyl-5-isopropylhexa-2,5-dienoyl-CoA => 3-Hydroxy-2,6-dimethyl-5-methylene-heptanoyl-CoA. cis-2-Methyl-5-isopropylhexa-2,5-dienoyl-CoA + H2O <=> 3-Hydroxy-2,6-dimethyl-5-methylene-heptanoyl-CoA (R06411, EC 4.2.1.17). Catalysed by enoyl-CoA hydratase: echA1; 3-hydroxyacyl-CoA dehydrogenase / enoyl-CoA hydratase / 3-hydroxybutyryl-CoA epimerase: fadB1.
- trans-2-Methyl-5-isopropylhexa-2,5-dienoyl-CoA => 3-Hydroxy-2,6-dimethyl-5-methylene-heptanoyl-CoA. trans-2-Methyl-5-isopropylhexa-2,5-dienoyl-CoA + H2O <=> 3-Hydroxy-2,6-dimethyl-5-methylene-heptanoyl-CoA (R06412, EC 4.2.1.17). Catalysed by enoyl-CoA hydratase: echA1; 3-hydroxyacyl-CoA dehydrogenase / enoyl-CoA hydratase / 3-hydroxybutyryl-CoA epimerase: fadB1.
